Pathway: Integrated stress response (ISR) signaling pathway - Carlito syrichta (Philippine tarsier)
KEGG pathway csyr04156
Organism: Carlito syrichta (Philippine tarsier) (Eukaryotes > Animals > Mammals > Primates)
Derived from the reference map by orthology, which does not show that the pathway is active here.
Class: Cellular Processes > Cell growth and death

Genes:
* EIF2S1 (103274470): eukaryotic translation initiation factor 2 subunit 1 [K03237]
* EIF2S2 (103270077): translation initiation factor 2 subunit 2 [K03238]
* EIF2B1 (103259686): translation initiation factor eIF-2B subunit alpha isoform X1 [K03239]
* EIF2B5 (103273281): translation initiation factor eIF-2B subunit epsilon [K03240]
* EIF2B3 (103270113): translation initiation factor eIF-2B subunit gamma isoform X1 [K03241]
* EIF2S3 (103270536): translation initiation factor 2 subunit 3 [K03242]
* EIF2B4 (103250658): translation initiation factor eIF-2B subunit delta [K03680]
* EIF2B2 (103266533): translation initiation factor eIF-2B subunit beta [K03754]
* HSPA9 (103258759): stress-70 protein, mitochondrial isoform X1 [K04043]
* HSPD1 (103265412): 60 kDa heat shock protein, mitochondrial isoform X1 [K04077; EC 5.6.1.7]
* HSP90AA1 (103266451): heat shock protein HSP 90-alpha [K04079]
* HSP90AB1 (103271234): heat shock protein HSP 90-beta isoform X2 [K04079]
* ATF4 (103267309): cyclic AMP-dependent transcription factor ATF-4 isoform X2 [K04374]
* DDIT3 (103263160): DNA damage-inducible transcript 3 protein [K04452]
* PPP1CA (103250671): serine/threonine-protein phosphatase PP1-alpha catalytic subunit [K06269; EC 3.1.3.16]
* PPP1CB (103251817): serine/threonine-protein phosphatase PP1-beta catalytic subunit [K06269; EC 3.1.3.16]
* 103252205: serine/threonine-protein phosphatase PP1-beta [K06269; EC 3.1.3.16]
* PPP1CC (103262486): serine/threonine-protein phosphatase PP1-gamma catalytic subunit isoform X1 [K06269; EC 3.1.3.16]
* MTOR (103272291): serine/threonine-protein kinase mTOR [K07203; EC 2.7.11.1]
* RPTOR (103251875): regulatory-associated protein of mTOR [K07204]
* CHAC1 (103250506): glutathione-specific gamma-glutamylcyclotransferase 1 isoform X1 [K07232; EC 4.3.2.7]
* CHAC2 (103273015): putative glutathione-specific gamma-glutamylcyclotransferase 2 [K07232; EC 4.3.2.7]
* MLST8 (103252726): target of rapamycin complex subunit LST8 isoform X2 [K08266]
* DDIT4 (103275084): DNA damage-inducible transcript 4 protein isoform X1 [K08270]
* GABARAP (103263234): gamma-aminobutyric acid receptor-associated protein [K08341]
* GABARAPL2 (103270391): gamma-aminobutyric acid receptor-associated protein-like 2 [K08341]
* GABARAPL1 (103276258): gamma-aminobutyric acid receptor-associated protein-like 1 isoform X2 [K08341]
* LONP1 (103252100): lon protease homolog, mitochondrial [K08675; EC 3.4.21.53]
* EIF2AK3 (103264913): eukaryotic translation initiation factor 2-alpha kinase 3 [K08860; EC 2.7.11.1]
* ATF3 (103276161): cyclic AMP-dependent transcription factor ATF-3 isoform X1 [K09032]
* ATF5 (103263264): LOW QUALITY PROTEIN: cyclic AMP-dependent transcription factor ATF-5 [K09044]
* HSPA5 (103262579): 78 kDa glucose-regulated protein [K09490; EC 5.6.1.10]
* TELO2 (103272844): telomere length regulation protein TEL2 homolog [K11137]
* PPP1R15A (103249903): protein phosphatase 1 regulatory subunit 15A [K14019]
* KEH00_t06 (64988324): tRNA Met [K14230]
* AKT1S1 (103258093): proline-rich AKT1 substrate 1 [K16184]
* EIF2AK1 (103275513): eukaryotic translation initiation factor 2-alpha kinase 1 isoform X1 [K16194; EC 2.7.11.1]
* 103255383: interferon-induced, double-stranded RNA-activated protein kinase-like [K16195; EC 2.7.11.1]
* EIF2AK2 (103271654): interferon-induced, double-stranded RNA-activated protein kinase isoform X1 [K16195; EC 2.7.11.1]
* 103271660: interferon-induced, double-stranded RNA-activated protein kinase-like [K16195; EC 2.7.11.1]
* 103271661: interferon-induced, double-stranded RNA-activated protein kinase-like [K16195; EC 2.7.11.1]
* EIF2AK4 (103272339): eIF-2-alpha kinase GCN2 [K16196; EC 2.7.11.1]
* PPP1R15B (103269094): protein phosphatase 1 regulatory subunit 15B [K17558]
* TRIB3 (103263742): tribbles homolog 3 [K19518]
* GRB10 (103258744): growth factor receptor-bound protein 10 isoform X1 [K20064]
* DEPTOR (103259997): DEP domain-containing mTOR-interacting protein [K20402]
* TTI1 (103258839): TELO2-interacting protein 1 homolog [K20403]
* FGF21 (103250473): fibroblast growth factor 21 [K22429]
* CHCHD2 (103272709): coiled-coil-helix-coiled-coil-helix domain-containing protein 2 isoform X2 [K22758]
* CHCHD10 (103268857): coiled-coil-helix-coiled-coil-helix domain-containing protein 10 [K22759]
* OMA1 (103274525): metalloendopeptidase OMA1, mitochondrial [K23010; EC 3.4.24.-]
